Organism: Neisseria arctica. Proteins placed by automatic annotation (unreviewed entries).

Sub-pathway: dUMP from dCTP (dUTP route)
Step 1 of 2: dCTP deaminase (EC 3.5.4.13). Genes: dcd (PL75_00120, A0A0J0YUH5)
  dCTP + H2O + H(+) = dUTP + NH4(+) [RHEA:22680]
Step 2 of 2: dUTP diphosphatase (EC 3.6.1.23). Genes: dut (PL75_01610, A0A0J0YU90)
  dUTP + H2O = dUMP + diphosphate + H(+) [RHEA:10248]

Pathway: dUMP biosynthesis (pyrimidine metabolism) in Neisseria arctica.
